L-arginine biosynthesis in Desulfosporosinus acidiphilus SJ4

Class: Amino-acid biosynthesis. Proteins placed by automatic annotation (unreviewed entries).

Sub-pathway: N(2)-acetyl-L-ornithine from L-glutamate
Step 1 of 4: amino-acid N-acetyltransferase (EC 2.3.1.1); glutamate N-acetyltransferase (EC 2.3.1.35). Genes: argJ (Desaci_0529, I4D1C1)
  L-glutamate + acetyl-CoA = N-acetyl-L-glutamate + CoA + H(+) [RHEA:24292]
  N(2)-acetyl-L-ornithine + L-glutamate = N-acetyl-L-glutamate + L-ornithine [RHEA:15349]
Step 2 of 4: acetylglutamate kinase (EC 2.7.2.8). Genes: argB (Desaci_0530, I4D1C2)
  N-acetyl-L-glutamate + ATP = N-acetyl-L-glutamyl 5-phosphate + ADP [RHEA:14629]
Step 3 of 4: N-acetyl-gamma-glutamyl-phosphate reductase (EC 1.2.1.38). Genes: argC (Desaci_0528, I4D1C0)
  N-acetyl-L-glutamate 5-semialdehyde + phosphate + NADP(+) = N-acetyl-L-glutamyl 5-phosphate + NADPH + H(+) [RHEA:21588]
Step 4 of 4: acetylornithine transaminase (EC 2.6.1.11). Genes: argD (Desaci_0531, I4D1C3)
  N(2)-acetyl-L-ornithine + 2-oxoglutarate = N-acetyl-L-glutamate 5-semialdehyde + L-glutamate [RHEA:18049]

Sub-pathway: carbamoyl phosphate from bicarbonate
Step 1 of 1: carbamoyl-phosphate synthase (glutamine-hydrolyzing) (EC 6.3.5.5). Genes: carA (Desaci_0532, I4D1C4), carA (Desaci_3717, I4D9X4)
  hydrogencarbonate + L-glutamine + 2 ATP + H2O = carbamoyl phosphate + L-glutamate + 2 ADP + phosphate + 2 H(+) [RHEA:18633]
  L-glutamine + H2O = L-glutamate + NH4(+) [RHEA:15889]
Step 1 of 1: carbamoyl-phosphate synthase (glutamine-hydrolyzing) (EC 6.3.5.5); carbamoyl-phosphate synthase (ammonia) (EC 6.3.4.16). Genes: carB (Desaci_0533, I4D1C5), carB (Desaci_3716, I4D9X3)
  hydrogencarbonate + L-glutamine + 2 ATP + H2O = carbamoyl phosphate + L-glutamate + 2 ADP + phosphate + 2 H(+) [RHEA:18633]
  hydrogencarbonate + NH4(+) + 2 ATP = carbamoyl phosphate + 2 ADP + phosphate + 2 H(+) [RHEA:18029]

Sub-pathway: L-arginine from L-ornithine and carbamoyl phosphate
Step 2 of 3: argininosuccinate synthase (EC 6.3.4.5). Genes: argG (Desaci_0537, I4D1C9)
  L-citrulline + L-aspartate + ATP = 2-(N(omega)-L-arginino)succinate + AMP + diphosphate + H(+) [RHEA:10932]
Step 3 of 3: argininosuccinate lyase (EC 4.3.2.1). Genes: argH (Desaci_0538, I4D1D0)
  2-(N(omega)-L-arginino)succinate = fumarate + L-arginine [RHEA:24020]

Not placed at a step:
Other members. Genes: argR (Desaci_3329, I4D8V0)
